One subsystem of Vibrio_splendidus_S51_bc46__testmultiplegenomes_RAST_fbamodel_SEED_model (TheMEMOLab/SalmonMicrobialGenomeAtlas_SMGA), a genome-scale metabolic model of Vibrio splendidus: 18 reactions and 21 genes.
The model file names no subsystems; reactions are grouped by the subsystem or pathway that their identifiers have in BiGG, VMH, KEGG or MetaCyc, so a group may be only a fragment of its pathway.

- 2-Oxoglutarate + L-Tyrosine <=> L-Glutamate + p-hydroxyphenylpyruvate in the cytosol_0. L-Tyrosine:2-oxoglutarate aminotransferase (EC 2.6.1.1, 2.6.1.5, 2.6.1.57), encoded by (Vibrio_splendidus_S51_bc46__testmultiplegenomes.RAST.CDS.1234 or Vibrio_splendidus_S51_bc46__testmultiplegenomes.RAST.CDS.4274 or Vibrio_splendidus_S51_bc46__testmultiplegenomes.RAST.CDS.3392) or (Vibrio_splendidus_S51_bc46__testmultiplegenomes.RAST.CDS.1094 or Vibrio_splendidus_S51_bc46__testmultiplegenomes.RAST.CDS.2007).
- O2 + p-hydroxyphenylpyruvate => CO2 + Homogentisate in the cytosol_0. 4 Hydroxyphenylpyruvate oxygen oxidoreductase hydroxylating decarboxylating (EC 1.13.11.27), encoded by Vibrio_splendidus_S51_bc46__testmultiplegenomes.RAST.CDS.4232.
- Chorismate => Pyruvate + 4-Hydroxybenzoate in the cytosol_0. chorismate pyruvate-lyase (4-hydroxybenzoate-forming) (EC 4.1.3.40), encoded by Vibrio_splendidus_S51_bc46__testmultiplegenomes.RAST.CDS.3041.
- 4-Hydroxybenzoate + Solanesyl diphosphate => PPi + H+ + Nonaprenyl-4-hydroxybenzoate in the cytosol_0. solanesyl-diphosphate:4-hydroxybenzoate nonaprenyltransferase (EC 2.5.1.39), encoded by Vibrio_splendidus_S51_bc46__testmultiplegenomes.RAST.CDS.3040 or Vibrio_splendidus_S51_bc46__testmultiplegenomes.RAST.CDS.3039.
- 4-Hydroxybenzoate + Farnesylfarnesylgeraniol => PPi + H+ + 3-Octaprenyl-4-hydroxybenzoate in the cytosol_0. all trans octaprenyl diphosphate 4 hydroxybenzoate 3 octaprenyltransferase (EC 2.5.1.-, 2.5.1.39), encoded by Vibrio_splendidus_S51_bc46__testmultiplegenomes.RAST.CDS.3039 or Vibrio_splendidus_S51_bc46__testmultiplegenomes.RAST.CDS.3040.
- H+ + 3-Octaprenyl-4-hydroxybenzoate => CO2 + 2-Octaprenylphenol in the cytosol_0. 3 octaprenyl 4 hydroxybenzoate carboxy lyase (EC 4.1.1.-), encoded by Vibrio_splendidus_S51_bc46__testmultiplegenomes.RAST.CDS.3085.
- NADPH + O2 + H+ + 2-Octaprenylphenol => H2O + NADP + 2-Octaprenyl-6-hydroxyphenol in the cytosol_0. rxn03394 (EC 1.14.13.-), encoded by Vibrio_splendidus_S51_bc46__testmultiplegenomes.RAST.CDS.2707.
- S-Adenosyl-L-methionine + 2-Octaprenyl-6-hydroxyphenol <=> S-Adenosyl-homocysteine + H+ + 2-Octaprenyl-6-methoxyphenol in the cytosol_0. S adenosyl L methionine 3 all trans octaprenylbenzene 1 2 diol 2 O methyltransferase (EC 2.1.1.222), encoded by Vibrio_splendidus_S51_bc46__testmultiplegenomes.RAST.CDS.1963 or Vibrio_splendidus_S51_bc46__testmultiplegenomes.RAST.CDS.1963.
- S-Adenosyl-L-methionine + 2-Octaprenyl-3-methyl-5-hydroxy-6-methoxy-1,4-benzoquinone <=> S-Adenosyl-homocysteine + H+ + Ubiquinone-8 in the cytosol_0. 3-demethylubiquinone-9 3-o-methyltransferase (EC 2.1.1.64), encoded by Vibrio_splendidus_S51_bc46__testmultiplegenomes.RAST.CDS.1963 or Vibrio_splendidus_S51_bc46__testmultiplegenomes.RAST.CDS.1963.
- NADPH + O2 + 2-Octaprenyl-6-methoxyphenol => H2O + NADP + H+ + 2-Octaprenyl-6-methoxy-1,4-benzoquinone in the cytosol_0. rxn03396 (EC 1.14.13.-), encoded by Vibrio_splendidus_S51_bc46__testmultiplegenomes.RAST.CDS.2708.
- S-Adenosyl-L-methionine + 2-Octaprenyl-6-methoxy-1,4-benzoquinone => S-Adenosyl-homocysteine + H+ + 2-Octaprenyl-3-methyl-6-methoxy-1,4-benzoquinone in the cytosol_0. rxn03397_c0 (EC 2.1.1.201), encoded by Vibrio_splendidus_S51_bc46__testmultiplegenomes.RAST.CDS.61.
- NADPH + O2 + H+ + 2-Octaprenyl-3-methyl-6-methoxy-1,4-benzoquinone => H2O + NADP + 2-Octaprenyl-3-methyl-5-hydroxy-6-methoxy-1,4-benzoquinone in the cytosol_0. 2 Octaprenyl 3 methyl 6 methoxy 1 4 benzoquinone NADPH2 oxygen oxidoreductase (EC 1.14.13.-), encoded by Vibrio_splendidus_S51_bc46__testmultiplegenomes.RAST.CDS.734.
- Chorismate <=> Isochorismate in the cytosol_0. Chorismate hydroxymutase (EC 5.4.4.2, 5.4.99.6), encoded by Vibrio_splendidus_S51_bc46__testmultiplegenomes.RAST.CDS.898 or Vibrio_splendidus_S51_bc46__testmultiplegenomes.RAST.CDS.898.
- 2-Oxoglutarate + H+ + Isochorismate => CO2 + 2-Succinyl-5-enolpyruvyl-6-hydroxy-3-cyclohexene-1-carboxylate in the cytosol_0. 2 succinyl 5 enolpyruvyl 6 hydroxy 3 cyclohexene 1 carboxylate synthase (EC 2.2.1.9), encoded by Vibrio_splendidus_S51_bc46__testmultiplegenomes.RAST.CDS.899.
- 2-Succinyl-5-enolpyruvyl-6-hydroxy-3-cyclohexene-1-carboxylate => Pyruvate + SHCHC in the cytosol_0. 2-succinyl-6-hydroxy-2,4-cyclohexadiene-1-carboxylate synthase (EC 4.2.99.20), encoded by Vibrio_splendidus_S51_bc46__testmultiplegenomes.RAST.CDS.900.
- SHCHC => H2O + Succinylbenzoate in the cytosol_0. 1R 6R 6 hydroxy 2 succinylcyclohexa 2 4 diene 1 carboxylate hydrolyase 2 succinylbenzoate forming (EC 4.2.1.113), encoded by Vibrio_splendidus_S51_bc46__testmultiplegenomes.RAST.CDS.902.
- ATP + CoA + Succinylbenzoate => PPi + AMP + H+ + Succinylbenzoyl-CoA in the cytosol_0. O-Succinylbenzoate:CoA ligase (AMP-forming) (EC 6.2.1.26), encoded by Vibrio_splendidus_S51_bc46__testmultiplegenomes.RAST.CDS.903.
- H+ + Succinylbenzoyl-CoA => H2O + 1,4-Dihydroxy-2-naphthoyl-CoA in the cytosol_0. 4 2 carboxyphenyl 4 oxobutanoyl CoA dehydratase cyclizing (EC 4.1.3.36), encoded by Vibrio_splendidus_S51_bc46__testmultiplegenomes.RAST.CDS.901.

Subsystem: Ubiquinone and other terpenoid-quinone biosynthesis